Organism: Brevibacterium yomogidense. Proteins placed by automatic annotation (unreviewed entries).

Sub-pathway: (R)-pantoate from 3-methyl-2-oxobutanoate
Step 1 of 2: 3-methyl-2-oxobutanoate hydroxymethyltransferase (EC 2.1.2.11). Genes: panB (FM105_02025, A0A1X6WXM4)
  (6R)-5,10-methylene-5,6,7,8-tetrahydrofolate + 3-methyl-2-oxobutanoate + H2O = 2-dehydropantoate + (6S)-5,6,7,8-tetrahydrofolate [RHEA:11824]
Step 2 of 2: 2-dehydropantoate 2-reductase (EC 1.1.1.169). Genes: FM105_01265 (A0A1X6WX09)
  (R)-pantoate + NADP(+) = 2-dehydropantoate + NADPH + H(+) [RHEA:16233]

Sub-pathway: (R)-pantothenate from (R)-pantoate and beta-alanine
Step 1 of 1: pantoate--beta-alanine ligase (AMP-forming) (EC 6.3.2.1). Genes: panC (FM105_02420, A0A1X6WYV7)
  (R)-pantoate + beta-alanine + ATP = (R)-pantothenate + AMP + diphosphate + H(+) [RHEA:10912]

Pathway: (R)-pantothenate biosynthesis (cofactor biosynthesis) in Brevibacterium yomogidense.
